Chloroalkane and chloroalkene degradation - Ahniella affigens
KEGG pathway xba00625
Organism: Ahniella affigens (Prokaryotes > Bacteria > other Gammaproteobacteria > Ahniella)
The steps and any description are KEGG's general ones. This genome's genes are matched to them by orthology.
Class: Metabolism > Xenobiotics biodegradation and metabolism

Reactions:
  trans-3-Chloro-2-propene-1-ol => trans-3-Chloroallyl aldehyde. trans-3-Chloro-2-propene-1-ol + NAD+ <=> trans-3-Chloroallyl aldehyde + NADH + H+ (R05233, EC 1.1.1.1). Catalysed by S-(hydroxymethyl)glutathione dehydrogenase / alcohol dehydrogenase: C7S18_14150.
  cis-3-Chloro-2-propene-1-ol => cis-3-Chloroallyl aldehyde. cis-3-Chloro-2-propene-1-ol + NAD+ <=> cis-3-Chloroallyl aldehyde + NADH + H+ (R05234, EC 1.1.1.1). Catalysed by S-(hydroxymethyl)glutathione dehydrogenase / alcohol dehydrogenase: C7S18_14150.
